Organism: Solanum lycopersicum
Source: MapMan bin assignment (PLAZA 5.0)

Classical (2):
- LOC101248586 (protein-tyrosine-phosphatase PTP1)
- LOC101261479 (protein-tyrosine-phosphatase PTP1)

Subgroup 2 (1):
Solyc11g067060.3

Subgroup 3 (1):
LOC101248465

Atypical (5):
- LOC101249420 (inositol diphosphatase DSP1)
- Solyc05g055740.4
- Solyc05g052770.1
- LOC101256867 (inositol diphosphatase DSP3)
- Solyc07g049560.3

MapMan bin: Protein modification > phosphorylation > protein tyrosine phosphatase (PTP) superfamily
Identifier: 18.4.24
Parent bin: Protein modification > phosphorylation
Child terms with annotated genes: Protein modification > phosphorylation > protein tyrosine phosphatase (PTP) superfamily > classical PTP phosphatase (2); Protein modification > phosphorylation > protein tyrosine phosphatase (PTP) superfamily > PTP phosphatase (LMW) (1); Protein modification > phosphorylation > protein tyrosine phosphatase (PTP) superfamily > PTP phosphatase (SSU72) (1); Protein modification > phosphorylation > protein tyrosine phosphatase (PTP) superfamily > atypical PTP phosphatase (PFA-DSP) (5)
